N-acetylneuraminate degradation in Oceanobacillus profundus

Class: Amino-sugar metabolism. Proteins placed by automatic annotation (unreviewed entries).

Sub-pathway: D-fructose 6-phosphate from N-acetylneuraminate
Step 1 of 5: N-acetylneuraminate lyase (EC 4.1.3.3). Genes: nanA (D1B32_17430, A0A417YCL5)
  aceneuramate = aldehydo-N-acetyl-D-mannosamine + pyruvate [RHEA:23296]
Step 3 of 5: N-acylglucosamine-6-phosphate 2-epimerase (EC 5.1.3.9). Genes: nanE (D1B32_17410, A0A417YCK2), nanE (D1B32_02565, A0A417YP80)
  an N-acyl-D-glucosamine 6-phosphate = an N-acyl-D-mannosamine 6-phosphate [RHEA:23932]
Step 5 of 5: glucosamine-6-phosphate deaminase (EC 3.5.99.6). Genes: nagB (D1B32_02580, A0A417YPB7)
  alpha-D-glucosamine 6-phosphate + H2O = beta-D-fructose 6-phosphate + NH4(+) [RHEA:12172]
